A KEGG organism pathway
Organism: Macrotis lagotis (bilby) (Eukaryotes > Animals > Mammals > other Metatheria)
Genes are placed on KEGG's reference pathway by orthology. The organism may not use every step.
Only part of this genome's gene assignments is listed here.

Interactions and regulation (reference wiring, genes placed by orthology):
- SYK activates MAP3K7.
- MAP3K7 activates MAP2K1/MAP2K2/141522752 [MAP2K1] by phosphorylation.
- MAP2K1/MAP2K2/141522752 [MAP2K1] activates MAPK3/MAPK1 by phosphorylation.
- MAPK3/MAPK1 indirectly activates the complex of CYBB + CYBA + NCF1 + NCF2 + RAC1/RAC2 + NCF4.
- The complex of CYBB + CYBA + NCF1 + NCF2 + RAC1/RAC2 + NCF4 activates Hydrogen peroxide/Superoxide.
- RAF1 activates MAP2K1/MAP2K2/141522752 [MAP2K1] by phosphorylation.
- TLR7/TLR8 indirectly activates the complex of CYBB + CYBA + NCF1 + NCF2 + RAC1/RAC2 + NCF4.
- 12-O-Tetradecanoylphorbol 13-acetate indirectly activates PRKCA/PRKCB/PRKCG.
- PRKCA/PRKCB/PRKCG activates ATG7.
- PRKCA/PRKCB/PRKCG indirectly activates the complex of CYBB + CYBA + NCF1 + NCF2 + RAC1/RAC2 + NCF4.
- SRC activates ITGB2/141502440 [ITGAM], ITGAL/ITGB2 and 141502440 [ITGAM].
- ITGAL/ITGB2 binds SYK.
- SYK activates PLCB4 group (PLCB4, PLCB1, PLCB3, PLCB2, PLCG1, PLCG2) and PIK3CA group (PIK3CA, PIK3CB, PIK3CD, PIK3R1, PIK3R2, PIK3R3).
- SYK indirectly activates MAPK3/MAPK1.
- PLCB4 group activates Diacylglycerol and D-myo-Inositol 1,4,5-trisphosphate.
- Diacylglycerol activates PRKCA/PRKCB/PRKCG.
- PIK3CA group activates Phosphatidylinositol-3,4,5-trisphosphate.
- Phosphatidylinositol-3,4,5-trisphosphate activates AKT1/AKT2/AKT3 and NFKB1/RELA.
- AKT1/AKT2/AKT3 indirectly activates MTOR.
- MTOR indirectly activates ATG7.
- ITGB2/141502440 [ITGAM] binds SYK.
- 141502440 [ITGAM] binds SYK.
- 141502440 [ITGAM] indirectly activates Calcium cation.
- Calcium cation indirectly activates PADI4.
- PADI4 changes state to PADI4.
- VDAC1 group (VDAC1, VDAC3, SLC25A6, SLC25A31, SLC25A4, PPIF, 141514021 [VDAC1], 141520936 [VDAC2], 141495070 [SLC25A4S], 141495511 [SLC25A4S], 141519086 [SLC25A4S]) indirectly activates Hydrogen peroxide/Superoxide.
- 141513623 [MPO] changes state to 141513623 [MPO].
- beta-D-Glucan activates ITGB2/141502440 [ITGAM] and ITGAL/ITGB2.
- Mannan activates ITGB2/141502440 [ITGAM] and ITGAL/ITGB2.
- Lipopolysaccharide activates 141517769 [TLR2]/141517771 [TLR2] and TLR4.
- TLR4 indirectly activates MAPK11 group (MAPK11, MAPK12, MAPK13, MAPK14).
- 141517769 [TLR2]/141517771 [TLR2] indirectly activates MAPK3/MAPK1.
- The complex of ITGA2B + ITGB3 binds FGB/FGG.
- FGB/FGG binds ITGB2/141502440 [ITGAM].
- HMGB1/141500208 [HMGB1] activates 141517769 [TLR2]/141517771 [TLR2] and TLR4.
- VWF binds ITGB2/141502440 [ITGAM].
- HMGB1/141500208 [HMGB1] activates AGER.

Genes:
- PIK3CA (141490744): phosphatidylinositol-4,5-bisphosphate 3-kinase catalytic subunit alpha/beta/delta [K00922; EC 2.7.1.153]
- PIK3CB (141507321): phosphatidylinositol-4,5-bisphosphate 3-kinase catalytic subunit alpha/beta/delta [K00922; EC 2.7.1.153]
- PIK3CD (141509177): phosphatidylinositol-4,5-bisphosphate 3-kinase catalytic subunit alpha/beta/delta [K00922; EC 2.7.1.153]
- PLCG1 (141505798): phosphatidylinositol phospholipase C, gamma-1 [K01116; EC 3.1.4.11]
- NFKB1 (141517302): nuclear factor NF-kappa-B p105 subunit [K02580]
- PIK3R1 (141498262): phosphoinositide-3-kinase regulatory subunit alpha/beta/delta [K02649]
- PIK3R2 (141501125): phosphoinositide-3-kinase regulatory subunit alpha/beta/delta [K02649]
- PIK3R3 (141512534): phosphoinositide-3-kinase regulatory subunit alpha/beta/delta [K02649]
- PRKCA (141514180): classical protein kinase C alpha type [K02677; EC 2.7.11.13]
- VWF (141493284): von Willebrand factor [K03900]
- FGB (141517767): fibrinogen beta chain [K03904]
- FGG (141517764): fibrinogen gamma chain [K03905]
- RAF1 (141496234): RAF proto-oncogene serine/threonine-protein kinase [K04366; EC 2.7.11.1]
- MAP2K1 (141521659): mitogen-activated protein kinase kinase 1 [K04368; EC 2.7.12.2]
- 141522752: mitogen-activated protein kinase kinase 1 [K04368; EC 2.7.12.2]
- MAP2K2 (141500645): mitogen-activated protein kinase kinase 2 [K04369; EC 2.7.12.2]
- MAPK3 (141495705): mitogen-activated protein kinase 1/3 [K04371; EC 2.7.11.24]
- MAPK1 (141502056): mitogen-activated protein kinase 1/3 [K04371; EC 2.7.11.24]
- RAC1 (141498518): Ras-related C3 botulinum toxin substrate 1 [K04392]
- MAP3K7 (141487696): mitogen-activated protein kinase kinase kinase 7 [K04427; EC 2.7.11.25]
- MAPK11 (141515526): p38 MAP kinase [K04441; EC 2.7.11.24]
- MAPK12 (141515527): p38 MAP kinase [K04441; EC 2.7.11.24]
- MAPK13 (141523336): p38 MAP kinase [K04441; EC 2.7.11.24]
- MAPK14 (141523339): p38 MAP kinase [K04441; EC 2.7.11.24]
- AKT1 (141506437): RAC serine/threonine-protein kinase [K04456; EC 2.7.11.1]
- AKT2 (141509479): RAC serine/threonine-protein kinase [K04456; EC 2.7.11.1]
- AKT3 (141513246): RAC serine/threonine-protein kinase [K04456; EC 2.7.11.1]
- RELA (141518767): transcription factor p65 [K04735]
- CLCN4 (141491485): chloride channel 3/4/5 [K05012]
- CLCN5 (141500215): chloride channel 3/4/5 [K05012]
- CLCN3 (141519162): chloride channel 3/4/5 [K05012]
- TLR7 (141491464): toll-like receptor 7 [K05404]
- SRC (141505773): tyrosine-protein kinase Src [K05704; EC 2.7.10.2]
- ITGAL (141502867): integrin alpha L [K05718]
- SYK (141500571): spleen tyrosine kinase [K05855; EC 2.7.10.2]
- PLCB4 (141504452): phosphatidylinositol phospholipase C, beta [K05858; EC 3.1.4.11]
- PLCB1 (141504455): phosphatidylinositol phospholipase C, beta [K05858; EC 3.1.4.11]
- PLCB3 (141518832): phosphatidylinositol phospholipase C, beta [K05858; EC 3.1.4.11]
- PLCB2 (141522028): phosphatidylinositol phospholipase C, beta [K05858; EC 3.1.4.11]
- PLCG2 (141504622): phosphatidylinositol phospholipase C, gamma-2 [K05859; EC 3.1.4.11]
- VDAC1 (141506629): voltage-dependent anion channel protein 1 [K05862]
- 141514021: voltage-dependent anion channel protein 1 [K05862]
- 141495070: solute carrier family 25 (mitochondrial adenine nucleotide translocator), member 4/5/6/31 [K05863]
- 141495511: solute carrier family 25 (mitochondrial adenine nucleotide translocator), member 4/5/6/31 [K05863]
- SLC25A6 (141506683): solute carrier family 25 (mitochondrial adenine nucleotide translocator), member 4/5/6/31 [K05863]
- SLC25A31 (141517403): solute carrier family 25 (mitochondrial adenine nucleotide translocator), member 4/5/6/31 [K05863]
- SLC25A4 (141517631): solute carrier family 25 (mitochondrial adenine nucleotide translocator), member 4/5/6/31 [K05863]
- 141519086: solute carrier family 25 (mitochondrial adenine nucleotide translocator), member 4/5/6/31 [K05863]
- HDAC2 (141487830): histone deacetylase 1/2 [K06067; EC 3.5.1.98]
- HDAC1 (141508787): histone deacetylase 1/2 [K06067; EC 3.5.1.98]
- 141502440: integrin alpha M [K06461]
- ITGB2 (141489170): integrin beta 2 [K06464]
- ITGA2B (141513955): integrin alpha 2B [K06476]
- ITGB3 (141514005): integrin beta 3 [K06493]
- SELPLG (141501775): selectin P ligand [K06544]
- MTOR (141509153): serine/threonine-protein kinase mTOR [K07203; EC 2.7.11.1]
- RAC2 (141515365): Ras-related C3 botulinum toxin substrate 2 [K07860]
- CYBA (141498253): cytochrome b-245, alpha polypeptide [K08009]
- NCF2 (141512878): neutrophil cytosolic factor 2 [K08010]
- NCF1 (141488909): neutrophil cytosolic factor 1 [K08011]
- NCF4 (141515351): neutrophil cytosolic factor 4 [K08012]
- ATG7 (141496244): ubiquitin-like modifier-activating enzyme ATG7 [K08337]
- PPIF (141520955): peptidyl-prolyl isomerase F (cyclophilin D) [K09565; EC 5.2.1.8]
- 141521728: aquaporin-9 [K09877]
- 141517769: toll-like receptor 2 [K10159]
- 141517771: LOW QUALITY PROTEIN: toll-like receptor 2 [K10159]
- TLR4 (141505679): toll-like receptor 4 [K10160]
- TLR8 (141491465): toll-like receptor 8 [K10170]
- 141513623: myeloperoxidase [K10789; EC 1.11.2.2]
- 141500208: high mobility group protein B1 [K10802]
- HMGB1 (141507934): high mobility group protein B1 [K10802]
- 141488545: histone H2A type 2-B [K11251]
- 141514434: histone H2B type 2-E [K11252]
- 141488537: histone H3 [K11253]
- H3-3A (141513206): histone H3.3 [K11253]
- H3-3B (141514078): histone H3.3 [K11253]
- 141514437: histone H3 [K11253]
- 141488531: histone H4 [K11254]
- 141488534: histone H4 [K11254]
- HDAC3 (141506206): histone deacetylase 3 [K11404; EC 3.5.1.98]
- HDAC8 (141491146): histone deacetylase 8 [K11405; EC 3.5.1.98]
- HDAC4 (141489133): histone deacetylase 4/5 [K11406; EC 3.5.1.98]
- HDAC5 (141513936): histone deacetylase 4/5 [K11406; EC 3.5.1.98]
- HDAC6 (141502261): histone deacetylase 6 [K11407; EC 3.5.1.98]
- HDAC7 (141514678): histone deacetylase 7 [K11408; EC 3.5.1.98]
- HDAC9 (141494345): histone deacetylase 9 [K11409; EC 3.5.1.98]
- HDAC11 (141496150): histone deacetylase 11 [K11418; EC 3.5.1.98]
- 141520936: voltage-dependent anion channel protein 2 [K15040]
- VDAC3 (141504200): voltage-dependent anion channel protein 3 [K15041]
- HDAC10 (141515530): histone deacetylase 10 [K18671; EC 3.5.1.98]
- PRKCB (141495469): classical protein kinase C beta type [K19662; EC 2.7.11.13]
- PRKCG (141509944): classical protein kinase C gamma type [K19663; EC 2.7.11.13]
- AGER (141523450): receptor for advanced glycosylation end products [K19722]
- CYBB (141506966): NADPH oxidase 2 [K21421; EC 1.-.-.-]
- PADI4 (141509076): protein-arginine deiminase 4 [K24669; EC 3.5.3.15]

The pathway described above: Neutrophil extracellular trap formation - Macrotis lagotis (bilby)
KEGG pathway mlao04613
Class: Organismal Systems > Immune system

Neutrophils play a central role in innate immune defense. One of the mechanisms of neutrophil action is the formation of neutrophil extracellular traps (NETs), the extracellular structures composed of chromatin coated with histones, proteases and granular and cytosolic proteins that help catch and kill microorganisms. NETs are formed by a process known as "NETosis" that can be triggered by microorganisms and endogenous stimuli, such as damage-associated molecular patterns and immune complexes, and involves activation in most cases of nicotinamide adenine dinucleotide phosphate (NADPH)-oxidase, which produces reactive oxygen species (ROS). Recent study has reported that there are two different mechanisms of NETosis, including a lytic NETosis and a vital NETosis. Lytic NETosis begins with nuclear delobulation and the disassembly of the nuclear envelope and continues with loss of cellular polarization, chromatin decondensation and plasma membrane rupture. Vital NETosis can occur independently of cell death and involves the secreted expulsion of nuclear chromatin that is accompanied by the release of granule proteins through degranulation.
